Organism: Lupinus albus
Source: MapMan bin assignment (PLAZA 5.0)

Genes assigned to this bin (3):
- Lalb_Chr05g0221891
- Lalb_Chr09g0330591
- Lalb_Chr16g0387211

MapMan bin: Protein biosynthesis > mRNA quality control > NMD Nonsense-Mediated Decay > eRF1-eRF3 aberrant mRNA detection complex > GTPase component eRF3
Identifier: 17.3.2.1.2
Parent bin: Protein biosynthesis > mRNA quality control > NMD Nonsense-Mediated Decay > eRF1-eRF3 aberrant mRNA detection complex
